Lelliottia_amnigena_S37_bc37_testmultiplegenomes (TheMEMOLab/SalmonMicrobialGenomeAtlas_SMGA): Citric acid cycle
Organism: Lelliottia amnigena
22 reactions and 40 genes.

reaction | equation | compartment | EC | gene rule | PMID
ACONTa: aconitase (half-reaction A, Citrate hydro-lyase) | Citrate <-> cis-Aconitate + Water | cytosol | 4.2.1.3 | (Lelliottia_amnigena_S37_bc37__testmultiplegenomes.RAST.CDS.4031 or Lelliottia_amnigena_S37_bc37__testmultiplegenomes.RAST.CDS.4033 or Lelliottia_amnigena_S37_bc37__testmultiplegenomes.RAST.CDS.4032) or (Lelliottia_amnigena_S37_bc37__testmultiplegenomes.RAST.CDS.658 or Lelliottia_amnigena_S37_bc37__testmultiplegenomes.RAST.CDS.659) | -
ACONTb: aconitase (half-reaction B, Isocitrate hydro-lyase) | cis-Aconitate + Water <-> Isocitrate | cytosol | 4.2.1.3 | (Lelliottia_amnigena_S37_bc37__testmultiplegenomes.RAST.CDS.4031 or Lelliottia_amnigena_S37_bc37__testmultiplegenomes.RAST.CDS.4033 or Lelliottia_amnigena_S37_bc37__testmultiplegenomes.RAST.CDS.4032) or (Lelliottia_amnigena_S37_bc37__testmultiplegenomes.RAST.CDS.658 or Lelliottia_amnigena_S37_bc37__testmultiplegenomes.RAST.CDS.659) | -
ICL: Isocitrate lyase | Isocitrate -> glyoxylate + Succinate | cytosol | 4.1.3.1 | Lelliottia_amnigena_S37_bc37__testmultiplegenomes.RAST.CDS.1352 | -
SUCD1: succinate dehydrogenase | Flavin adenine dinucleotide oxidized + Succinate <-> Flavin adenine dinucleotide reduced + Fumarate | cytosol | 1.3.5.1 | Lelliottia_amnigena_S37_bc37__testmultiplegenomes.RAST.CDS.6259 or Lelliottia_amnigena_S37_bc37__testmultiplegenomes.RAST.CDS.6258 or Lelliottia_amnigena_S37_bc37__testmultiplegenomes.RAST.CDS.1168 or Lelliottia_amnigena_S37_bc37__testmultiplegenomes.RAST.CDS.1169 | -
FRD2: fumarate reductase | Fumarate + Menaquinol 8 -> Menaquinone 8 + Succinate | cytosol | - | Lelliottia_amnigena_S37_bc37__testmultiplegenomes.RAST.CDS.1168 and Lelliottia_amnigena_S37_bc37__testmultiplegenomes.RAST.CDS.1169 and Lelliottia_amnigena_S37_bc37__testmultiplegenomes.RAST.CDS.6259 and Lelliottia_amnigena_S37_bc37__testmultiplegenomes.RAST.CDS.6258 | -
MDH3: Malate dehydrogenase (menaquinone 8 as acceptor) | L-malate + Menaquinone 8 -> Menaquinol 8 + Oxaloacetate | cytosol | - | Lelliottia_amnigena_S37_bc37__testmultiplegenomes.RAST.CDS.4986 | -
MDH: Malate Dehydrogenase | L-malate + Nicotinamide adenine dinucleotide <-> proton + Nicotinamide adenine dinucleotide - reduced + Oxaloacetate | cytosol | 1.1.1.299, 1.1.1.37 | Lelliottia_amnigena_S37_bc37__testmultiplegenomes.RAST.CDS.2497 or Lelliottia_amnigena_S37_bc37__testmultiplegenomes.RAST.CDS.2498 | -
OAASr: Oxaloacetate synthase, reversible | Citrate + Coenzyme A + proton <-> Acetyl-CoA + Water + Oxaloacetate | cytosol | - | Lelliottia_amnigena_S37_bc37__testmultiplegenomes.RAST.CDS.6257 or Lelliottia_amnigena_S37_bc37__testmultiplegenomes.RAST.CDS.6256 | -
PPCK: phosphoenolpyruvate carboxykinase | ATP + Oxaloacetate -> ADP + Carbon dioxide + Phosphoenolpyruvate | cytosol | 4.1.1.49 | Lelliottia_amnigena_S37_bc37__testmultiplegenomes.RAST.CDS.2274 | -
SUCDi: succinate dehydrogenase (irreversible) | Ubiquinone-8 + Succinate -> Fumarate + Ubiquinol-8 | cytosol | - | (Lelliottia_amnigena_S37_bc37__testmultiplegenomes.RAST.CDS.1166 or Lelliottia_amnigena_S37_bc37__testmultiplegenomes.RAST.CDS.1164 or Lelliottia_amnigena_S37_bc37__testmultiplegenomes.RAST.CDS.1165) or (Lelliottia_amnigena_S37_bc37__testmultiplegenomes.RAST.CDS.6258 and Lelliottia_amnigena_S37_bc37__testmultiplegenomes.RAST.CDS.6259 and Lelliottia_amnigena_S37_bc37__testmultiplegenomes.RAST.CDS.1169 and Lelliottia_amnigena_S37_bc37__testmultiplegenomes.RAST.CDS.1168) or Lelliottia_amnigena_S37_bc37__testmultiplegenomes.RAST.CDS.6262 or (Lelliottia_amnigena_S37_bc37__testmultiplegenomes.RAST.CDS.6260 or Lelliottia_amnigena_S37_bc37__testmultiplegenomes.RAST.CDS.6261) or Lelliottia_amnigena_S37_bc37__testmultiplegenomes.RAST.CDS.1167 | -
FRD3: fumarate reductase | 2-Demethylmenaquinol 8 + Fumarate -> 2-Demethylmenaquinone 8 + Succinate | cytosol | 1.3.99.1 | Lelliottia_amnigena_S37_bc37__testmultiplegenomes.RAST.CDS.1168 and Lelliottia_amnigena_S37_bc37__testmultiplegenomes.RAST.CDS.6259 and Lelliottia_amnigena_S37_bc37__testmultiplegenomes.RAST.CDS.6258 and Lelliottia_amnigena_S37_bc37__testmultiplegenomes.RAST.CDS.1169 | -
SUCOAS: succinyl-CoA synthetase (ADP-forming) | ATP + Coenzyme A + Succinate <-> ADP + hydrogenphosphate + Succinyl-CoA | cytosol | 6.2.1.5 | Lelliottia_amnigena_S37_bc37__testmultiplegenomes.RAST.CDS.6266 and (Lelliottia_amnigena_S37_bc37__testmultiplegenomes.RAST.CDS.6269 or Lelliottia_amnigena_S37_bc37__testmultiplegenomes.RAST.CDS.6267 or Lelliottia_amnigena_S37_bc37__testmultiplegenomes.RAST.CDS.6268) | -
r0556ci: succinyl-CoA:enzyme N6-(dihydrolipoyl)lysine S-succinyltransferase, irreversible | dihydrolipoamide + Succinyl-CoA -> S-Succinyldihydrolipoamide + Coenzyme A | cytosol | - | Lelliottia_amnigena_S37_bc37__testmultiplegenomes.RAST.CDS.6265 | -
3CARLPDH: 3-Carboxy-1-hydroxypropyl-ThPP:lipoamide | 3-Carboxy-1-hydroxypropyl-ThPP + lipoamide <-> S-Succinyldihydrolipoamide + Thiamine diphosphate | cytosol | - | Lelliottia_amnigena_S37_bc37__testmultiplegenomes.RAST.CDS.6264 or Lelliottia_amnigena_S37_bc37__testmultiplegenomes.RAST.CDS.6263 | -
r0163c: 2-oxoglutarate dehydrogenase | 2-Oxoglutarate + proton + Thiamine diphosphate -> 3-Carboxy-1-hydroxypropyl-ThPP + Carbon dioxide | cytosol | - | Lelliottia_amnigena_S37_bc37__testmultiplegenomes.RAST.CDS.6263 or Lelliottia_amnigena_S37_bc37__testmultiplegenomes.RAST.CDS.6264 | -
FRD7: fumarate reductase | Fumarate + Ubiquinol-8 -> Ubiquinone-8 + Succinate | cytosol | - | - | -
FUM: Fumarase | Fumarate + Water <-> L-malate | cytosol | 4.2.1.2 | Lelliottia_amnigena_S37_bc37__testmultiplegenomes.RAST.CDS.4599 or Lelliottia_amnigena_S37_bc37__testmultiplegenomes.RAST.CDS.3179 or Lelliottia_amnigena_S37_bc37__testmultiplegenomes.RAST.CDS.3178 | -
MALFADOi: (S)-Malate:FAD oxidoreductase, irreversible | Flavin adenine dinucleotide oxidized + L-malate -> Flavin adenine dinucleotide reduced + Oxaloacetate | cytosol | - | Lelliottia_amnigena_S37_bc37__testmultiplegenomes.RAST.CDS.4986 | -
MDH2: Malate dehydrogenase (ubiquinone 8 as acceptor) | L-malate + Ubiquinone-8 -> Oxaloacetate + Ubiquinol-8 | cytosol | - | Lelliottia_amnigena_S37_bc37__testmultiplegenomes.RAST.CDS.4986 | -
ME1: malic enzyme (NAD) | L-malate + Nicotinamide adenine dinucleotide -> Carbon dioxide + Nicotinamide adenine dinucleotide - reduced + Pyruvate | cytosol | 1.1.1.38, 1.1.1.39 | Lelliottia_amnigena_S37_bc37__testmultiplegenomes.RAST.CDS.3760 or Lelliottia_amnigena_S37_bc37__testmultiplegenomes.RAST.CDS.3762 or Lelliottia_amnigena_S37_bc37__testmultiplegenomes.RAST.CDS.3763 or Lelliottia_amnigena_S37_bc37__testmultiplegenomes.RAST.CDS.3761 | -
CITL: Citrate Lyase | Citrate -> Acetate + Oxaloacetate | cytosol | 4.1.3.6 | Lelliottia_amnigena_S37_bc37__testmultiplegenomes.RAST.CDS.5897 or Lelliottia_amnigena_S37_bc37__testmultiplegenomes.RAST.CDS.5898 or Lelliottia_amnigena_S37_bc37__testmultiplegenomes.RAST.CDS.5896 | -
SUCD4: succinate dehyrdogenase | Flavin adenine dinucleotide reduced + Ubiquinone-8 <-> Flavin adenine dinucleotide oxidized + Ubiquinol-8 | cytosol | - | Lelliottia_amnigena_S37_bc37__testmultiplegenomes.RAST.CDS.6258 or Lelliottia_amnigena_S37_bc37__testmultiplegenomes.RAST.CDS.6259 | -

Genes: Lelliottia_amnigena_S37_bc37__testmultiplegenomes.RAST.CDS.6264, Lelliottia_amnigena_S37_bc37__testmultiplegenomes.RAST.CDS.6263, Lelliottia_amnigena_S37_bc37__testmultiplegenomes.RAST.CDS.4031, Lelliottia_amnigena_S37_bc37__testmultiplegenomes.RAST.CDS.4033, Lelliottia_amnigena_S37_bc37__testmultiplegenomes.RAST.CDS.4032, Lelliottia_amnigena_S37_bc37__testmultiplegenomes.RAST.CDS.658, Lelliottia_amnigena_S37_bc37__testmultiplegenomes.RAST.CDS.659, Lelliottia_amnigena_S37_bc37__testmultiplegenomes.RAST.CDS.5897, Lelliottia_amnigena_S37_bc37__testmultiplegenomes.RAST.CDS.5898, Lelliottia_amnigena_S37_bc37__testmultiplegenomes.RAST.CDS.5896, Lelliottia_amnigena_S37_bc37__testmultiplegenomes.RAST.CDS.1168, Lelliottia_amnigena_S37_bc37__testmultiplegenomes.RAST.CDS.1169, Lelliottia_amnigena_S37_bc37__testmultiplegenomes.RAST.CDS.6259, Lelliottia_amnigena_S37_bc37__testmultiplegenomes.RAST.CDS.6258, Lelliottia_amnigena_S37_bc37__testmultiplegenomes.RAST.CDS.4599, Lelliottia_amnigena_S37_bc37__testmultiplegenomes.RAST.CDS.3179, Lelliottia_amnigena_S37_bc37__testmultiplegenomes.RAST.CDS.3178, Lelliottia_amnigena_S37_bc37__testmultiplegenomes.RAST.CDS.1352, Lelliottia_amnigena_S37_bc37__testmultiplegenomes.RAST.CDS.4986, Lelliottia_amnigena_S37_bc37__testmultiplegenomes.RAST.CDS.2497, Lelliottia_amnigena_S37_bc37__testmultiplegenomes.RAST.CDS.2498, Lelliottia_amnigena_S37_bc37__testmultiplegenomes.RAST.CDS.3760, Lelliottia_amnigena_S37_bc37__testmultiplegenomes.RAST.CDS.3762, Lelliottia_amnigena_S37_bc37__testmultiplegenomes.RAST.CDS.3763, Lelliottia_amnigena_S37_bc37__testmultiplegenomes.RAST.CDS.3761, Lelliottia_amnigena_S37_bc37__testmultiplegenomes.RAST.CDS.6257, Lelliottia_amnigena_S37_bc37__testmultiplegenomes.RAST.CDS.6256, Lelliottia_amnigena_S37_bc37__testmultiplegenomes.RAST.CDS.2274, Lelliottia_amnigena_S37_bc37__testmultiplegenomes.RAST.CDS.1166, Lelliottia_amnigena_S37_bc37__testmultiplegenomes.RAST.CDS.1164, Lelliottia_amnigena_S37_bc37__testmultiplegenomes.RAST.CDS.1165, Lelliottia_amnigena_S37_bc37__testmultiplegenomes.RAST.CDS.6262, Lelliottia_amnigena_S37_bc37__testmultiplegenomes.RAST.CDS.6260, Lelliottia_amnigena_S37_bc37__testmultiplegenomes.RAST.CDS.6261, Lelliottia_amnigena_S37_bc37__testmultiplegenomes.RAST.CDS.1167, Lelliottia_amnigena_S37_bc37__testmultiplegenomes.RAST.CDS.6266, Lelliottia_amnigena_S37_bc37__testmultiplegenomes.RAST.CDS.6269, Lelliottia_amnigena_S37_bc37__testmultiplegenomes.RAST.CDS.6267, Lelliottia_amnigena_S37_bc37__testmultiplegenomes.RAST.CDS.6268, Lelliottia_amnigena_S37_bc37__testmultiplegenomes.RAST.CDS.6265